Iron-sulfur cluster biosynthesis in Seongchinamella sediminis

Class: Cofactor biosynthesis. Proteins placed by automatic annotation (unreviewed entries).

Member: cysteine desulfurase (EC 2.8.1.7). Genes: iscS (DWB85_01465, A0A3L7E1S7)
  (sulfur carrier)-H + L-cysteine = (sulfur carrier)-SH + L-alanine [RHEA:43892]
